Organism: Homo sapiens
Evidence: text mining, prediction, high-throughput screens or automatic expansion of pathway diagrams; not curated as such by hand

Text-mined or predicted regulation:
1. Transcription factors without a cited paper, each regulates transcription of [this gene product]: CTCF, ETS1, FOS, FOXA1, GATA3, HNF4A, RUNX1, STAT1 [PAZAR, DoRothEA confidence D]; EGR1 [JASPAR, PAZAR, DoRothEA confidence C]; ELF5, MBD3, MNT, NR5A2, SREBF2 [ReMap, DoRothEA confidence D]; ESRRA, TFAP2A [HOCOMOCO, ReMap, DoRothEA confidence C]; TFAP2C [HOCOMOCO, PAZAR, DoRothEA confidence C]

Target: SYT12
Identifier: Q8IV01
Protein name: Synaptotagmin-12